Organism: Poecilia mexicana. Proteins placed by automatic annotation (unreviewed entries).

Other members. Genes: ENSPMEG00000008816.1 (A0A3B3WWE7), ENSPMEG00000012616.1 (A0A3B3X6A0), ENSPMEG00000017188.1 (A0A3B3YT13)

Pathway: protein neddylation (protein modification) in Poecilia mexicana.
